A KEGG organism pathway
Organism: Megamonas funiformis (Prokaryotes > Bacteria > other Bacillota > Megamonas)
The steps and any description are KEGG's general ones. This genome's genes are matched to them by orthology.

Reactions:
L-Tyrosine => L-Tyrosyl-tRNA(Tyr). ATP + L-Tyrosine + tRNA(Tyr) <=> AMP + Diphosphate + L-Tyrosyl-tRNA(Tyr) (R02918, EC 6.1.1.1). Catalysed by tyrosyl-tRNA synthetase: GXM21_08585.
L-Alanine => L-Alanyl-tRNA. ATP + L-Alanine + tRNA(Ala) <=> AMP + Diphosphate + L-Alanyl-tRNA (R03038, EC 6.1.1.7). Catalysed by alanyl-tRNA synthetase: alaS (GXM21_09160).
L-Arginine => L-Arginyl-tRNA(Arg). ATP + L-Arginine + tRNA(Arg) <=> AMP + Diphosphate + L-Arginyl-tRNA(Arg) (R03646, EC 6.1.1.19). Catalysed by arginyl-tRNA synthetase: GXM21_02840.
L-Asparaginyl-tRNA(Asn) => L-Aspartyl-tRNA(Asn). L-Asparaginyl-tRNA(Asn) + L-Glutamate + Orthophosphate + ADP <=> L-Aspartyl-tRNA(Asn) + L-Glutamine + ATP + H2O (R04212, EC 6.3.5.6). Catalysed by aspartyl-tRNA(Asn)/glutamyl-tRNA(Gln) amidotransferase subunit A: gatA (GXM21_04130); aspartyl-tRNA(Asn)/glutamyl-tRNA(Gln) amidotransferase subunit B: gatB (GXM21_04135); aspartyl-tRNA(Asn)/glutamyl-tRNA(Gln) amidotransferase subunit C: gatC (GXM21_04125).
L-Cysteine => L-Cysteinyl-tRNA(Cys). ATP + L-Cysteine + tRNA(Cys) <=> AMP + Diphosphate + L-Cysteinyl-tRNA(Cys) (R03650, EC 6.1.1.16). Catalysed by cysteinyl-tRNA synthetase: GXM21_08720.
L-Glutamate => L-Glutamyl-tRNA(Gln). ATP + L-Glutamate + tRNA(Gln) <=> AMP + Diphosphate + L-Glutamyl-tRNA(Gln) (R03651, EC 6.1.1.24). Catalysed by nondiscriminating glutamyl-tRNA synthetase: GXM21_08710.
L-Glutamine => Glutaminyl-tRNA. ATP + L-Glutamine + tRNA(Gln) <=> AMP + Diphosphate + Glutaminyl-tRNA (R03652, EC 6.1.1.18). Catalysed by glutaminyl-tRNA synthetase: GXM21_11340.
Glutaminyl-tRNA => L-Glutamyl-tRNA(Gln). Glutaminyl-tRNA + L-Glutamate + Orthophosphate + ADP <=> L-Glutamyl-tRNA(Gln) + L-Glutamine + ATP + H2O (R03905, EC 6.3.5.7). Catalysed by aspartyl-tRNA(Asn)/glutamyl-tRNA(Gln) amidotransferase subunit A: gatA; aspartyl-tRNA(Asn)/glutamyl-tRNA(Gln) amidotransferase subunit B: gatB; aspartyl-tRNA(Asn)/glutamyl-tRNA(Gln) amidotransferase subunit C: gatC.
Glycine => Glycyl-tRNA(Gly). ATP + Glycine + tRNA(Gly) <=> AMP + Diphosphate + Glycyl-tRNA(Gly) (R03654, EC 6.1.1.14). Catalysed by glycyl-tRNA synthetase alpha chain: glyQ (GXM21_05300); glycyl-tRNA synthetase beta chain: GXM21_05305.
L-Histidine => L-Histidyl-tRNA(His). ATP + L-Histidine + tRNA(His) <=> AMP + Diphosphate + L-Histidyl-tRNA(His) (R03655, EC 6.1.1.21). Catalysed by histidyl-tRNA synthetase: GXM21_03235.
L-Isoleucine => L-Isoleucyl-tRNA(Ile). ATP + L-Isoleucine + tRNA(Ile) <=> AMP + Diphosphate + L-Isoleucyl-tRNA(Ile) (R03656, EC 6.1.1.5). Catalysed by isoleucyl-tRNA synthetase: GXM21_02920.
L-Leucine => L-Leucyl-tRNA. ATP + L-Leucine + tRNA(Leu) <=> AMP + Diphosphate + L-Leucyl-tRNA (R03657, EC 6.1.1.4). Catalysed by leucyl-tRNA synthetase: GXM21_10170.
L-Lysine => L-Lysyl-tRNA. ATP + L-Lysine + tRNA(Lys) <=> AMP + Diphosphate + L-Lysyl-tRNA (R03658, EC 6.1.1.6). Catalysed by lysyl-tRNA synthetase, class II: lysS (GXM21_01695).
L-Methionine => L-Methionyl-tRNA. ATP + L-Methionine + tRNA(Met) <=> AMP + Diphosphate + L-Methionyl-tRNA (R03659, EC 6.1.1.10). Catalysed by methionyl-tRNA synthetase: metG (GXM21_02665).
L-Methionyl-tRNA + 10-Formyltetrahydrofolate <=> Tetrahydrofolate + N-Formylmethionyl-tRNA (R03940, EC 2.1.2.9). Catalysed by methionyl-tRNA formyltransferase: GXM21_05485, GXM21_11510.
L-Phenylalanine => L-Phenylalanyl-tRNA(Phe). ATP + L-Phenylalanine + tRNA(Phe) <=> AMP + Diphosphate + L-Phenylalanyl-tRNA(Phe) (R03660, EC 6.1.1.20). Catalysed by phenylalanyl-tRNA synthetase alpha chain: pheS (GXM21_01575); phenylalanyl-tRNA synthetase beta chain: GXM21_01570.
L-Proline => L-Prolyl-tRNA(Pro). ATP + L-Proline + tRNA(Pro) <=> AMP + Diphosphate + L-Prolyl-tRNA(Pro) (R03661, EC 6.1.1.15). Catalysed by prolyl-tRNA synthetase: GXM21_04225.
L-Serine => L-Seryl-tRNA(Ser). ATP + L-Serine + tRNA(Ser) <=> AMP + Diphosphate + L-Seryl-tRNA(Ser) (R03662, EC 6.1.1.11). Catalysed by seryl-tRNA synthetase: serS (GXM21_12125).
L-Threonine => L-Threonyl-tRNA(Thr). ATP + L-Threonine + tRNA(Thr) <=> AMP + Diphosphate + L-Threonyl-tRNA(Thr) (R03663, EC 6.1.1.3). Catalysed by threonyl-tRNA synthetase: thrS (GXM21_03770).
L-Tryptophan => L-Tryptophanyl-tRNA(Trp). ATP + L-Tryptophan + tRNA(Trp) <=> AMP + Diphosphate + L-Tryptophanyl-tRNA(Trp) (R03664, EC 6.1.1.2). Catalysed by tryptophanyl-tRNA synthetase: trpS (GXM21_05455).
L-Valine => L-Valyl-tRNA(Val). ATP + L-Valine + tRNA(Val) <=> AMP + Diphosphate + L-Valyl-tRNA(Val) (R03665, EC 6.1.1.9). Catalysed by valyl-tRNA synthetase: GXM21_09855.
L-Aspartate => L-Aspartyl-tRNA(Asp). tRNA(Asp) + L-Aspartate + ATP <=> L-Aspartyl-tRNA(Asp) + Diphosphate + AMP (R05577, EC 6.1.1.12). Catalysed by aspartyl-tRNA synthetase: aspS (GXM21_03240).
L-Glutamate => L-Glutamyl-tRNA(Glu). tRNA(Glu) + L-Glutamate + ATP <=> L-Glutamyl-tRNA(Glu) + Diphosphate + AMP (R05578, EC 6.1.1.24). Catalysed by nondiscriminating glutamyl-tRNA synthetase: GXM21_08710.
L-Serine => L-Seryl-tRNA(Sec). ATP + L-Serine + tRNA(Sec) <=> AMP + Diphosphate + L-Seryl-tRNA(Sec) (R08218, EC 6.1.1.11). Catalysed by seryl-tRNA synthetase: serS.

Other genes on the map:
GXM21_00475: tRNA-Ala [K14218]
GXM21_10395: tRNA-Ala [K14218]
GXM21_08730: tRNA-Arg [K14219]
GXM21_01000: tRNA-Arg [K14219]
GXM21_02310: tRNA-Arg [K14219]
GXM21_02335: tRNA-Arg [K14219]
GXM21_05065: tRNA-Arg [K14219]
GXM21_01635: tRNA-Asn [K14220]
GXM21_01630: tRNA-Asn [K14220]
GXM21_00735: tRNA-Asp [K14221]
GXM21_02190: tRNA-Asp [K14221]
GXM21_08510: tRNA-Cys [K14222]
GXM21_09600: tRNA-Gln [K14223]
GXM21_00440: tRNA-Gln [K14223]
GXM21_00745: tRNA-Glu [K14224]
GXM21_02225: tRNA-Glu [K14224]
GXM21_09590: tRNA-Glu [K14224]
GXM21_02205: tRNA-Gly [K14225]
GXM21_08515: tRNA-Gly [K14225]
GXM21_09510: tRNA-Gly [K14225]
GXM21_09520: tRNA-Gly [K14225]
GXM21_09525: tRNA-Gly [K14225]
GXM21_10355: tRNA-His [K14226]
GXM21_00480: tRNA-Ile [K14227]
GXM21_10370: tRNA-Ile [K14227]
GXM21_02210: tRNA-Leu [K14228]
GXM21_09880: tRNA-Leu [K14228]
GXM21_02220: tRNA-Leu [K14228]
GXM21_02700: tRNA-Leu [K14228]
GXM21_02215: tRNA-Leu [K14228]
GXM21_04985: tRNA-Lys [K14229]
GXM21_00750: tRNA-Lys [K14229]
GXM21_09595: tRNA-Lys [K14229]
GXM21_01890: tRNA-Met [K14230]
GXM21_01625: tRNA-Ile [K14230]
GXM21_01900: tRNA-Met [K14230]
GXM21_00730: tRNA-Phe [K14231]
GXM21_02195: tRNA-Phe [K14231]
GXM21_01285: tRNA-Pro [K14232]
GXM21_12050: tRNA-Ser [K14233]
GXM21_10345: tRNA-Ser [K14233]
GXM21_01155: tRNA-Ser [K14233]
GXM21_01310: tRNA-Ser [K14233]
GXM21_01885: tRNA-Thr [K14234]
GXM21_02200: tRNA-Thr [K14234]
GXM21_09965: tRNA-Thr [K14234]
GXM21_01895: tRNA-Thr [K14234]
GXM21_10350: tRNA-Trp [K14235]
GXM21_02305: tRNA-Tyr [K14236]
GXM21_02330: tRNA-Tyr [K14236]
GXM21_00725: tRNA-Val [K14237]
GXM21_00740: tRNA-Val [K14237]
GXM21_09585: tRNA-Val [K14237]

Name of this pathway: Aminoacyl-tRNA biosynthesis - Megamonas funiformis
KEGG pathway mfun00970
Class: Genetic Information Processing > Translation
